Pseudomonas nicosulfuronedens S14 (Dengtongchu/Genome-metabolic-model): 4 hydroxyphenylacetate catabolism
Organism: Pseudomonas nicosulfuronedens
7 reactions and 1 gene.
The model file names no subsystems; reactions are grouped by the subsystem or pathway that their identifiers have in BiGG, VMH, KEGG or MetaCyc, so a group may be only a fragment of its pathway.

1. 4 hydroxyphenylacetate 3 monooxygenase FADH2 (4HOXPACMOF_1), EC 1.14.14.9
   4 Hydroxyphenylacetic acid C8H8O3 + Flavin adenine dinucleotide reduced + O2 -> 3-4-Dihydroxyphenylacetate + Flavin adenine dinucleotide oxidized + H2O  (cytosol)
   Rhea 30595, 30596; MetaNetX MNXR137946

2. 3 4 dihydroxyphenylacetate 2 3 dioxygenase (34DHPACDO), EC 1.13.11.15
   3-4-Dihydroxyphenylacetate + O2 -> 2-Hydroxy-5-carboxymethylmuconate-Semialdehyde + H+  (cytosol)
   Rhea 15633, 15634; KEGG R03303; MetaNetX MNXR94835

3. 4 carboxy 2 hydroxymuconate 6 semialdehyde dehydrogenase (CMCMSAD), EC 1.1.1.312, 1.2.1.60
   2-Hydroxy-5-carboxymethylmuconate-Semialdehyde + H2O + Nicotinamide adenine dinucleotide -> 5-Carboxymethyl-2-hydroxymuconate + 2 H+ + Nicotinamide adenine dinucleotide - reduced  (cytosol)
   Rhea 15681, 15682; KEGG R04418; MetaNetX MNXR94997

4. 5 carboxymethyl 2 hydroxymuconate delta isomerase (CMHMI), EC 5.3.3.10
   5-Carboxymethyl-2-hydroxymuconate -> 5-Carboxy-2-oxohept-3-enedioate  (cytosol)
   KEGG R04379; MetaNetX MNXR142618

5. 5 carboxy 2 oxohept 3 enedioate decarboxylation (OPTCCL)
   5-Carboxy-2-oxohept-3-enedioate + H+ -> 2-Hydroxyhepta-2-4-dienedioate + CO2  (cytosol)
   Genes: NODE_6_length_421835_cov_42_250197_145
   MetaNetX MNXR142617

6. 2hh24dd hydratase (2HH24DDH)
   2-Hydroxyhepta-2-4-dienedioate + H2O -> 4-Hydroxy-2-ketopimelate  (cytosol)
   MetaNetX MNXR94799

7. 4h2kpi Lyase (4H2KPILY), EC 4.1.2.52
   4-Hydroxy-2-ketopimelate -> Pyruvate + Succinic semialdehyde  (cytosol)
   Rhea 25788, 25789; KEGG R01645; MetaNetX MNXR95000